FAD biosynthesis in Ureibacillus manganicus DSM 26584

Class: Cofactor biosynthesis. Proteins placed by automatic annotation (unreviewed entries).

Sub-pathway: FAD from FMN
Step 1 of 1: FAD synthase (EC 2.7.7.2); riboflavin kinase (EC 2.7.1.26). Genes: CD29_17855 (A0A0A3HW78)
  FMN + ATP + H(+) = FAD + diphosphate [RHEA:17237]
  riboflavin + ATP = FMN + ADP + H(+) [RHEA:14357]
